One subsystem of EMBL GEMs Pelomonas puraquae CCUG 52769, a genome-scale metabolic model of Pelomonas puraquae CCUG 52769: 141 reactions and 131 genes.
The model file names no subsystems; reactions are grouped by the subsystem or pathway that their identifiers have in BiGG, VMH, KEGG or MetaCyc, so a group may be only a fragment of its pathway.

reaction | equation | compartment | EC | gene rule | PMID
Acyl-carrier protein synthase | Apoprotein + CoA -> Acyl carrier protein + H+ + Adenosine 3',5'-bisphosphate | cytosol | 2.7.8.7 | WP_088483641.1 | -
4-amino-4-deoxychorismate synthase | Chorismate + L-Glutamine -> 4-amino-4-deoxychorismate + L-Glutamate | cytosol | 2.6.1.85 | WP_088483148.1 | -
4-aminobenzoate synthase | 4-amino-4-deoxychorismate -> 4-Aminobenzoate + H+ + Pyruvate | cytosol | 4.1.3.38 | WP_088483148.1 or WP_088484903.1 | -
Dihydropteroate synthase | 4-Aminobenzoate + 6-hydroxymethyl-dihydropterin pyrophosphate -> Dihydropteroate + Diphosphate | cytosol | 2.5.1.15 | WP_088481752.1 | -
Dihydrofolate synthase | ATP + Dihydropteroate + L-Glutamate -> ADP + 7,8-Dihydrofolate + H+ + Phosphate | cytosol | 6.3.2.17 | WP_088481459.1 | -
Dihydrofolate reductase | 7,8-Dihydrofolate + H+ + NADPH <-> NADP+ + 5,6,7,8-Tetrahydrofolate | cytosol | 1.5.1.3 | WP_088484864.1 | -
1-deoxy-D-xylulose 5-phosphate synthase | Glyceraldehyde 3-phosphate + H+ + Pyruvate -> CO2 + 1-deoxy-D-xylulose 5-phosphate | cytosol | 2.2.1.7 | WP_088483965.1 | -
1-deoxy-D-xylulose reductoisomerase | 1-deoxy-D-xylulose 5-phosphate + H+ + NADPH -> 2-C-methyl-D-erythritol 4-phosphate + NADP+ | cytosol | 1.1.1.267 | WP_088481822.1 | -
2-C-methyl-D-erythritol 4-phosphate cytidylyltransferase | 2-C-methyl-D-erythritol 4-phosphate + CTP + H+ -> 4-(cytidine 5'-diphospho)-2-C-methyl-D-erythritol + Diphosphate | cytosol | 2.7.7.60 | WP_088483261.1 | -
4-(cytidine 5'-diphospho)-2-C-methyl-D-erythritol kinase | 4-(cytidine 5'-diphospho)-2-C-methyl-D-erythritol + ATP -> 2-phospho-4-(cytidine 5'-diphospho)-2-C-methyl-D-erythritol + ADP + H+ | cytosol | 2.7.1.148 | WP_088484732.1 | -
2-C-methyl-D-erythritol 2,4-cyclodiphosphate synthase | 2-phospho-4-(cytidine 5'-diphospho)-2-C-methyl-D-erythritol -> 2-C-methyl-D-erythritol 2,4-cyclodiphosphate + CMP | cytosol | 4.6.1.12 | WP_088483258.1 | -
2C-methyl-D-erythritol 2,4 cyclodiphosphate dehydratase | 2-C-methyl-D-erythritol 2,4-cyclodiphosphate + NADH -> 1-hydroxy-2-methyl-2-(E)-butenyl 4-diphosphate + H2O + NAD+ | cytosol | - | WP_088481841.1 or WP_088485443.1 | -
1-hydroxy-2-methyl-2-(E)-butenyl 4-diphosphate reductase (dmpp) | H+ + 1-hydroxy-2-methyl-2-(E)-butenyl 4-diphosphate + NADH -> Dimethylallyl diphosphate + H2O + NAD+ | cytosol | 1.17.1.2 | WP_088481384.1 or WP_088481776.1 | -
Dimethylallyltranstransferase | Dimethylallyl diphosphate + Isopentenyl diphosphate -> Geranyl diphosphate + Diphosphate | cytosol | 2.5.1.1 | WP_088484057.1 or WP_088484627.1 | -
Geranyltranstransferase | Geranyl diphosphate + Isopentenyl diphosphate -> Farnesyl diphosphate + Diphosphate | cytosol | 2.5.1.10 | WP_088481877.1 or WP_088484057.1 | -
Heme O synthase | Farnesyl diphosphate + H2O + Protoheme -> Heme O + Diphosphate | cytosol | 2.5.1.- | WP_088482088.1 | -
Octaprenyl pyrophosphate synthase | Farnesyl diphosphate + 5 Isopentenyl diphosphate -> All-trans-Octaprenyl diphosphate + 5 Diphosphate | cytosol | 2.5.1.90 | WP_088482189.1 | -
1,4-dihydroxy-2-naphthoate octaprenyltransferase | 1,4-Dihydroxy-2-naphthoate + All-trans-Octaprenyl diphosphate -> 2-Demethylmenaquinone 8 + CO2 + H+ + Diphosphate | cytosol | - | - | -
S-adenosylmethione:2-demethylmenaquinone methyltransferase | 2-Demethylmenaquinone 8 + S-Adenosyl-L-methionine -> S-Adenosyl-L-homocysteine + H+ + Menaquinone 8 | cytosol | - | WP_088483693.1 or WP_088486001.1 | -
L-aspartate oxidase | L-Aspartate + Menaquinone 8 -> H+ + Iminoaspartate + Menaquinol 8 | cytosol | - | WP_088483289.1 | -
Quinolinate synthase | Dihydroxyacetone phosphate + Iminoaspartate -> 2 H2O + Phosphate + Quinolinate | cytosol | 2.5.1.72 | WP_088483287.1 | -
Nicotinate-nucleotide diphosphorylase (carboxylating) | 2 H+ + 5-Phospho-alpha-D-ribose 1-diphosphate + Quinolinate -> CO2 + Nicotinate D-ribonucleotide + Diphosphate | cytosol | 2.4.2.19 | WP_088482962.1 | -
Hydroxybenzoate octaprenyltransferase | 4-Hydroxybenzoate + All-trans-Octaprenyl diphosphate -> 3-Octaprenyl-4-hydroxybenzoate + Diphosphate | cytosol | 2.5.1.39 | WP_088484277.1 | -
Octaprenyl-hydroxybenzoate decarboxylase | 3-Octaprenyl-4-hydroxybenzoate + H+ -> 2-Octaprenylphenol + CO2 | cytosol | 4.1.1.98 | WP_088482180.1 or WP_088486020.1 or (WP_088482180.1 and WP_088486020.1) | -
2-Octaprenylphenol hydroxylase | 2-Octaprenylphenol + 0.5 O2 -> 2-Octaprenyl-6-hydroxyphenol | cytosol | - | WP_088483721.1 | -
Undecaprenyl diphosphate synthase | Farnesyl diphosphate + 8 Isopentenyl diphosphate -> 8 Diphosphate + Undecaprenyl diphosphate | cytosol | 2.5.1, 2.5.1.31, 2.5.1. | WP_088482431.1 | -
1-hydroxy-2-methyl-2-(E)-butenyl 4-diphosphate reductase (ipdp) | H+ + 1-hydroxy-2-methyl-2-(E)-butenyl 4-diphosphate + NADH -> H2O + Isopentenyl diphosphate + NAD+ | cytosol | 1.17.1.2 | WP_088481384.1 or WP_088481776.1 | -
Pyridoxine 5'-phosphate synthase | 1-deoxy-D-xylulose 5-phosphate + NAD+ + O-Phospho-4-hydroxy-L-threonine -> CO2 + H+ + 2 H2O + NADH + Pyridoxine 5'-phosphate + Phosphate | cytosol | - | WP_088483640.1 and WP_088485957.1 | -
Pyridoxine 5'-phosphate oxidase | O2 + Pyridoxine 5'-phosphate -> Hydrogen peroxide + Pyridoxal 5'-phosphate | cytosol | 1.4.3.5 | WP_088486015.1 | -
D-alanine transaminase | D-Alanine + Pyridoxal 5'-phosphate -> Pyridoxamine 5'-phosphate + Pyruvate | cytosol | - | WP_088486022.1 or (WP_088484120.1 and WP_088486022.1) | -
Hypothetical enyme | H2O + Pyridoxamine 5'-phosphate -> Phosphate + Pyridoxamine | cytosol | 3.1.3.74 | - | -
Pyridoxamine 5'-phosphate oxidase | H2O + O2 + Pyridoxamine 5'-phosphate -> Hydrogen peroxide + Ammonium + Pyridoxal 5'-phosphate | cytosol | 1.4.3.5 | WP_088486015.1 | -
Alanine transaminase | L-Alanine + Pyridoxal 5'-phosphate -> Pyridoxamine 5'-phosphate + Pyruvate | cytosol | - | WP_088486022.1 or (WP_088484120.1 and WP_088486022.1) | -
Thiazole phosphate synthesis | ATP + L-Cysteine + 1-deoxy-D-xylulose 5-phosphate + L-Tyrosine -> 4-Methyl-5-(2-phosphoethyl)-thiazole + L-Alanine + AMP + CO2 + H+ + H2O + Diphosphate + 4-Hydroxy-benzyl alcohol | cytosol | - | WP_088481234.1 or WP_088482714.1 | -
Thiamine-phosphate diphosphorylase | 2-Methyl-4-amino-5-hydroxymethylpyrimidine diphosphate + 4-Methyl-5-(2-phosphoethyl)-thiazole + H+ -> Diphosphate + Thiamin monophosphate | cytosol | 2.5.1.3 | WP_088481233.1 | -
Thiamine-phosphate kinase | ATP + Thiamin monophosphate -> ADP + Thiamine diphosphate | cytosol | 2.7.4.16 | WP_088482714.1 | -
Thiamin pyrophosphatase | H2O + Thiamine diphosphate -> H+ + Phosphate + Thiamin monophosphate | cytosol | 3.6.1.15 | WP_088482588.1 | -
Acidphosphatase | 2 H2O + Thiamine diphosphate -> H+ + 2 Phosphate + Thiamin | cytosol | 3.1.3.2 | - | -
Gamma-glutamylcysteine synthetase | ATP + L-Cysteine + L-Glutamate -> ADP + Gamma-L-Glutamyl-L-cysteine + H+ + Phosphate | cytosol | 6.3.2.2 | WP_088484145.1 | -
Glutathione synthetase | ATP + Gamma-L-Glutamyl-L-cysteine + Glycine -> ADP + Reduced glutathione + H+ + Phosphate | cytosol | 6.3.2.3 | WP_088485171.1 | -
Formaldehyde glutathione ligase (spontaneous) | Formaldehyde + Reduced glutathione <-> Hydroxymethylglutathione | cytosol | 4.4.1.22 | none (spontaneous) | -
Formaldehyde dehydrogenase | Hydroxymethylglutathione + NAD+ <-> S-Formylglutathione + H+ + NADH | cytosol | 1.1.1, 1.1.1.284 | WP_088485287.1 | -
S-Formylglutathione hydralase | S-Formylglutathione + H2O -> Formate + Reduced glutathione + H+ | cytosol | 3.1.2.12 | WP_088482796.1 | -
Glutathione oxidoreductase | Oxidized glutathione + H+ + NADPH <-> 2 Reduced glutathione + NADP+ | cytosol | 1.8.1.7 | WP_088486005.1 | -
Glutamyl-tRNA synthetase | ATP + L-Glutamate + TRNA (Glu) -> AMP + L-Glutamyl-tRNA(Glu) + Diphosphate | cytosol | 6.1.1.24 | WP_088481454.1 | -
Glutamyl-tRNA reductase | L-Glutamyl-tRNA(Glu) + H+ + NADPH -> L-Glutamate 1-semialdehyde + NADP+ + TRNA (Glu) | cytosol | 1.2.1.70 | WP_088482175.1 or WP_088484624.1 | -
Glutamate-1-semialdehyde aminotransferase | L-Glutamate 1-semialdehyde <-> 5-Amino-4-oxopentanoate | cytosol | 5.4.3.8 | WP_088482126.1 or WP_088486327.1 | -
Porphobilinogen synthase | 2 5-Amino-4-oxopentanoate -> H+ + 2 H2O + Porphobilinogen | cytosol | 4.2.1.24 | WP_088485572.1 | -
Hydroxymethylbilane synthase | H2O + 4 Porphobilinogen -> Hydroxymethylbilane + 4 Ammonium | cytosol | 4.3.1.8 | WP_088483393.1 | -
Uroporphyrinogen-III synthase | Hydroxymethylbilane -> H2O + Uroporphyrinogen III | cytosol | 4.2.1.75 | WP_088483392.1 | -
Uroporphyrinogen methyltransferase | 2 S-Adenosyl-L-methionine + Uroporphyrinogen III -> 2 S-Adenosyl-L-homocysteine + Dihydrosirohydrochlorin + H+ | cytosol | 2.1.1.107 | WP_088483523.1 or WP_088483564.1 or WP_088485707.1 | -
Sirohydrochlorin dehydrogenase (NAD) | Dihydrosirohydrochlorin + NAD+ -> H+ + NADH + Sirohydrochlorin | cytosol | 1.3.1.76 | WP_088483523.1 | -
Sirohydrochlorin ferrochelatase | Fe2+ + Sirohydrochlorin -> 3 H+ + Siroheme | cytosol | 4.99.1.4 | WP_088483523.1 | -
SHCHD3 | Dihydrosirohydrochlorin + NAD+ -> H+ + NADH + Sirohydrochlorin 2 | cytosol | - | WP_088483523.1 | -
Uroporphyrinogen decarboxylase (uroporphyrinogen III) | 4 H+ + Uroporphyrinogen III -> 4 CO2 + Coproporphyrinogen III | cytosol | 4.1.1.37 | WP_088482828.1 | -
Coproporphyrinogen oxidase (O2 required) | Coproporphyrinogen III + 2 H+ + O2 -> 2 CO2 + 2 H2O + Protoporphyrinogen IX | cytosol | 1.3.3.3 | WP_088481966.1 | -
Protoporphyrinogen oxidase (aerobic) | 1.5 O2 + Protoporphyrinogen IX -> 3 H2O + Protoporphyrin | cytosol | 1.3.3.4 | WP_088482177.1 or WP_088485573.1 | -
Ferrochelatase | Fe2+ + Protoporphyrin -> 2 H+ + Protoheme | cytosol | 4.99.1.1 | WP_088483384.1 | -
Oxygen Independent coproporphyrinogen-III oxidase | 2 S-Adenosyl-L-methionine + Coproporphyrinogen III -> 2 CO2 + 2 5'-Deoxyadenosine + 2 L-Methionine + Protoporphyrinogen IX | cytosol | 1.3.99.22 | WP_088481790.1 or WP_088483348.1 | -
5'-deoxyadenosine nuclosidase | 5'-Deoxyadenosine + H2O -> 5'-deoxyribose + Adenine | cytosol | - | - | -
O-Phospho-4-hydroxy-L-threonine:2-oxoglutarate aminotransferase | L-Glutamate + 2-Oxo-3-hydroxy-4-phosphobutanoate <-> 2-Oxoglutarate + O-Phospho-4-hydroxy-L-threonine | cytosol | 2.6.1.52 | WP_088481380.1 | -
S-adenosylmethione:2-demthylmenaquinole methyltransferase (menaquinone 8) | 2-Demethylmenaquinol 8 + S-Adenosyl-L-methionine -> S-Adenosyl-L-homocysteine + H+ + Menaquinol 8 | cytosol | 2.1.1.163 | WP_088483693.1 | -
4-amino-2-methyl-5-phosphomethylpyrimidine synthetase | 5-amino-1-(5-phospho-D-ribosyl)imidazole + H2O -> 4-Amino-2-methyl-5-phosphomethylpyrimidine + 2 Formate + 4 H+ | cytosol | - | WP_088481237.1 | -
Phosphomethylpyrimidine kinase | 4-Amino-2-methyl-5-phosphomethylpyrimidine + ATP -> 2-Methyl-4-amino-5-hydroxymethylpyrimidine diphosphate + ADP | cytosol | 2.7.4.7 | WP_088481233.1 or WP_088482125.1 | -
2-Methyl-4-amino-5-hydroxymethylpyrimidine diphosphatase | 2-Methyl-4-amino-5-hydroxymethylpyrimidine diphosphate + H2O -> 4-Amino-2-methyl-5-phosphomethylpyrimidine + H+ + Phosphate | cytosol | - | WP_088482588.1 | -
4-amino-2-methyl-5-phosphomethylpyrimidine synthetase | 5-amino-1-(5-phospho-D-ribosyl)imidazole + H2O + NAD+ -> 4-Amino-2-methyl-5-phosphomethylpyrimidine + 2 Formate + 3 H+ + NADH | cytosol | - | WP_088481237.1 | -
L-aspartate oxidase | L-Aspartate + Ubiquinone-8 -> H+ + Iminoaspartate + Ubiquinol-8 | cytosol | - | WP_088483289.1 | -
L-aspartate oxidase | L-Aspartate + Fumarate -> H+ + Iminoaspartate + Succinate | cytosol | 1.5.99 | WP_088483289.1 | -
L-aspartate oxidase | L-Aspartate + O2 -> H+ + Hydrogen peroxide + Iminoaspartate | cytosol | 1.4.3.16 | WP_088483289.1 | -
Biotin synthase (ala-L producing) | L-Cysteine + Dethiobiotin -> L-Alanine + Biotin + 2 H+ | cytosol | - | WP_088482843.1 | -
Biotin synthase | Dethiobiotin + 2 Sulfur <-> Biotin + Hydrogen sulfide | cytosol | 2.8.1.6 | - | -
Biotin synthase | S-Adenosyl-L-methionine + Dethiobiotin + Sulfur -> Biotin + 5'-Deoxyadenosine + H+ + L-Methionine | cytosol | 2.8.1.6 | WP_088482843.1 | -
Cobinamide adenyltransferase | ATP + Cobinamide + H+ <-> Adenosyl cobinamide + Inorganic triphosphate | cytosol | 2.5.1.17 | WP_088484718.1 | -
Cob(I)alamin adenosyltransferase | ATP + Cob(I)alamin + H+ <-> Adenosylcobalamin + Inorganic triphosphate | cytosol | 2.5.1.17 | WP_088484718.1 | -
Cobinamide adenyltransferase | ATP + Cobinamide + H2O -> Adenosyl cobinamide + Phosphate + Diphosphate | cytosol | - | WP_088484718.1 | -
Cob(I)alamin adenosyltransferase | ATP + Cob(I)alamin + H2O -> Adenosylcobalamin + Phosphate + Diphosphate | cytosol | 2.5.1.17 | WP_088484718.1 | -
Chorismate pyruvate lyase | Chorismate -> 4-Hydroxybenzoate + Pyruvate | cytosol | 4.1.3.40 | WP_088484283.1 | -
Cyclic pyranopterin monophosphate synthase | GTP + H2O -> Cyclic pyranopterin monophosphate + Diphosphate | cytosol | 4.1.99.18 | (WP_088482542.1 and WP_088484359.1) or (WP_088483429.1 and WP_088484359.1) | -
Molybdopterin synthase | Cyclic pyranopterin monophosphate + Cu2+ + 2 MoaD Protein with thiocarboxylate -> 5 H+ + 2 MoaD Protein with carboxylate + Molybdopterin | cytosol | - | WP_088483297.1 and WP_088483359.1 | -
Molybdopterin synthase sulfurylase | ATP + H+ + MoaD Protein with carboxylate -> MoaD Protein with bound AMP + Diphosphate | cytosol | - | WP_088481701.1 or WP_088483773.1 | -
MoaD sulfuration (nadh, assumed) | IscS with bound sulfur + MoaD Protein with bound AMP + NADH -> AMP + IscS sulfur acceptor protein + MoaD Protein with thiocarboxylate + NAD+ | cytosol | - | WP_088481291.1 and WP_088483359.1 | -
ISC Cysteine desulfuration | L-Cysteine + IscS sulfur acceptor protein -> L-Alanine + IscS with bound sulfur | cytosol | - | WP_088481291.1 or WP_088484935.1 | -
ISC [2Fe-2S] regeneration | [2Fe-1S] desulfurated iron-sulfur cluster + IscS with bound sulfur + IscU scaffold protein -> 4 H+ + IscS sulfur acceptor protein + IscU with bound [2Fe-2S] cluster | cytosol | - | WP_088481290.1 and WP_088481291.1 | -
ISC [2Fe-2S] Synthesis II | FADH2 + 2 Fe2+ + 2 IscS with bound sulfur + IscU with bound [2Fe-2S] cluster -> FAD + 6 H+ + 2 IscS sulfur acceptor protein + IscU with two bound [2Fe-2S] clusters | cytosol | - | WP_088481290.1 and WP_088481291.1 and WP_088482235.1 | -
ISC [4Fe-4S] Reduction | FADH2 + 2 H+ + IscU with two bound [2Fe-2S] clusters -> FAD + IscU with bound [4Fe-4S] cluster | cytosol | - | WP_088481290.1 | -
ISC [4Fe-4S] Transfer | 4 H+ + IscU with bound [4Fe-4S] cluster -> [4Fe-4S] iron-sulfur cluster + IscU scaffold protein | cytosol | - | WP_088481289.1 and WP_088481290.1 | -
Lipoate synthase | [4Fe-4S] iron-sulfur cluster + 2 S-Adenosyl-L-methionine + H+ + NAD+ + Octanoate (protein bound) -> [2Fe-2S] iron-sulfur cluster + 2 5'-Deoxyadenosine + 2 Fe2+ + Lipoate (protein bound) + 2 L-Methionine + NADH | cytosol | - | WP_088485578.1 | -
Biotin synthase | [2Fe-2S] iron-sulfur cluster + S-Adenosyl-L-methionine + Dethiobiotin -> [2Fe-1S] desulfurated iron-sulfur cluster + Biotin + 5'-Deoxyadenosine + H+ + L-Methionine | cytosol | - | WP_088482843.1 | -
ISC [2Fe-2S] Transfer | 4 H+ + IscU with bound [2Fe-2S] cluster -> [2Fe-2S] iron-sulfur cluster + IscU scaffold protein | cytosol | - | WP_088481289.1 and WP_088481290.1 | -
Molybdopterin adenylyltransferase | ATP + H+ + Molybdopterin -> Adenylated molybdopterin + Diphosphate | cytosol | 2.7.7.75 | WP_088481402.1 | -
Bis-molybdenum cofactor synthase | Molybdenum cofactor + Adenylated molybdopterin -> AMP + Bis-molybdenum cofactor + Cu2+ | cytosol | - | WP_088483307.1 | -
Bis-molybdopterin guanine dinucleotide synthase (single GDP) | Bis-molybdenum cofactor + GTP + H+ -> Bis-molybdopterin mono-guanine dinucleotide + Diphosphate | cytosol | - | WP_088483431.1 | -
Bis-molybdopterin guanine dinucleotide synthase | Bis-molybdopterin mono-guanine dinucleotide + GTP + H+ -> Bis-molybdopterin guanine dinucleotide + Diphosphate | cytosol | - | WP_088483431.1 | -
Molybdenum cofactor synthase | 2 H+ + Molybdate + Adenylated molybdopterin -> AMP + Cu2+ + H2O + Molybdenum cofactor | cytosol | - | WP_088483307.1 | -
3,4-Dihydroxy-2-butanone-4-phosphate synthase | D-Ribulose 5-phosphate -> 3,4-dihydroxy-2-butanone 4-phosphate + Formate + H+ | cytosol | 4.1.99.12 | WP_088485427.1 or WP_088486031.1 | -
Riboflavin synthase | 4-(1-D-Ribitylamino)-5-aminouracil + 3,4-dihydroxy-2-butanone 4-phosphate -> 6,7-Dimethyl-8-(1-D-ribityl)lumazine + 2 H2O + Phosphate | cytosol | 2.5.1.78 | WP_088486032.1 | -
Riboflavin synthase | 2 6,7-Dimethyl-8-(1-D-ribityl)lumazine -> 4-(1-D-Ribitylamino)-5-aminouracil + Riboflavin | cytosol | 2.5.1.9 | WP_088486032.1 | -
Flavin reductase | H+ + NADPH + Riboflavin -> NADP+ + Reduced riboflavin | cytosol | 1.5.1.41 | WP_088485166.1 | -
Flavin reductase (NAD) | H+ + NADH + Riboflavin -> NAD+ + Reduced riboflavin | cytosol | 1.5.1.41 | WP_088485166.1 | -
Riboflavin kinase | ATP + Riboflavin -> ADP + FMN + H+ | cytosol | 2.7.1.26 | WP_088481325.1 or WP_088485753.1 | -
FMN adenylyltransferase | ATP + FMN + H+ -> FAD + Diphosphate | cytosol | 2.7.7.2 | WP_088481325.1 | -
FMN reductase | FMN + H+ + NADH -> Reduced FMN + NAD+ | cytosol | 1.5.1.42 | WP_088482860.1 or WP_088483842.1 or WP_088485459.1 | -
FMN reductase | FMN + H+ + NADPH -> Reduced FMN + NADP+ | cytosol | 1.5.1.39 | WP_088482860.1 or WP_088483842.1 | -
1,4-dihydroxy-2-napthoyl-CoA synthase | H+ + O-Succinylbenzoyl-CoA -> 1,4-dihydroxy-2-napthoyl-CoA + H2O | cytosol | - | - | -
1,4-dihydroxy-2-napthoyl-CoA thioesterase | 1,4-dihydroxy-2-napthoyl-CoA + H2O -> CoA + 1,4-Dihydroxy-2-naphthoate + H+ | cytosol | - | WP_088485021.1 | -
Erythrose 4-phosphate dehydrogenase | D-Erythrose 4-phosphate + H2O + NAD+ <-> 4-Phospho-D-erythronate + 2 H+ + NADH | cytosol | 1.2.1.72 | WP_088482920.1 | -
Erythronate 4-phosphate (4per) dehydrogenase | 4-Phospho-D-erythronate + NAD+ <-> H+ + NADH + 2-Oxo-3-hydroxy-4-phosphobutanoate | cytosol | 1.1.1.290 | WP_088481498.1 | -
GDP diphosphokinase | ATP + GDP -> AMP + H+ + Guanosine 3',5'-bis(diphosphate) | cytosol | 2.7.6.5 | WP_088481798.1 or WP_088483252.1 | -
Guanosine-3',5'-bis(diphosphate) 3'-diphosphatase | H2O + Guanosine 3',5'-bis(diphosphate) -> GDP + Diphosphate | cytosol | 3.1.7.2 | WP_088481798.1 | -
Glutathione hydralase (periplasmic) | Reduced glutathione + H2O -> Cys-Gly + L-Glutamate | periplasm | 3.4.19, 3.4.19.13 | - | -
GTP cyclohydrolase I | GTP + H2O -> 2-Amino-4-hydroxy-6-(erythro-1,2,3-trihydroxypropyl)dihydropteridine triphosphate + Formate + H+ | cytosol | 3.5.4.16 | WP_088484071.1 or WP_088485043.1 | -
Dihydroneopterin triphosphate pyrophosphatase | 2-Amino-4-hydroxy-6-(erythro-1,2,3-trihydroxypropyl)dihydropteridine triphosphate + H2O -> Dihydroneopterin monophosphate + H+ + Diphosphate | cytosol | 3.6.1.67 | WP_088481163.1 or WP_088482184.1 or WP_088483206.1 or WP_088483727.1 or WP_088484040.1 or WP_088484236.1 or WP_088485929.1 | -
Dihydroneopterin monophosphate dephosphorylase | Dihydroneopterin monophosphate + H2O -> Dihydroneopterin + Phosphate | cytosol | 3.6.1.- | WP_088481163.1 or WP_088482184.1 or WP_088483206.1 or WP_088484236.1 or WP_088485470.1 | -
Dihydroneopterin aldolase reversible | Dihydroneopterin <-> 6-hydroxymethyl dihydropterin + Glycolaldehyde | cytosol | 4.1.2.25 | - | -
6-hydroxymethyl-dihydropterin pyrophosphokinase | 6-hydroxymethyl dihydropterin + ATP -> 6-hydroxymethyl-dihydropterin pyrophosphate + AMP + H+ | cytosol | 2.7.6.3 | WP_088481346.1 | -
GTP cyclohydrolase II (25drapp) | GTP + 3 H2O -> 2,5-Diamino-6-(ribosylamino)-4-(3H)-pyrimidinone 5'-phosphate + Formate + 2 H+ + Diphosphate | cytosol | 3.5.4.25 | WP_088485427.1 | -
Diaminohydroxyphosphoribosylaminopryrimidine deaminase (25drapp) | 2,5-Diamino-6-(ribosylamino)-4-(3H)-pyrimidinone 5'-phosphate + H+ + H2O -> 5-Amino-6-(5'-phosphoribosylamino)uracil + Ammonium | cytosol | 3.5.4.26 | WP_088486030.1 | -
5-amino-6-(5-phosphoribosylamino)uracil reductase | 5-Amino-6-(5'-phosphoribosylamino)uracil + H+ + NADPH -> 5-Amino-6-(5'-phosphoribitylamino)uracil + NADP+ | cytosol | 1.1.1.193 | WP_088486030.1 | -
Pyrimidine phosphatase | 5-Amino-6-(5'-phosphoribitylamino)uracil + H2O -> 4-(1-D-Ribitylamino)-5-aminouracil + Phosphate | cytosol | 3.1.3.- | WP_088485525.1 | -
GTP diphosphokinase | ATP + GTP -> AMP + Guanosine 3'-diphosphate 5'-triphosphate + H+ | cytosol | 2.7.6.5 | WP_088483252.1 | -
Guanosine 3'-diphosphate 5'-triphosphate 3'-diphosphatase | Guanosine 3'-diphosphate 5'-triphosphate + H2O -> GTP + Diphosphate | cytosol | 3.1.7.2 | WP_088481798.1 | -
Guanosine-5'-triphosphate,3'-diphosphate diphosphatase | Guanosine 3'-diphosphate 5'-triphosphate + H2O -> H+ + Phosphate + Guanosine 3',5'-bis(diphosphate) | cytosol | 3.6.1.40 | WP_088483950.1 | -
Hydroxyethylthiazole kinase | 4-Methyl-5-(2-hydroxyethyl)-thiazole + ATP -> 4-Methyl-5-(2-phosphoethyl)-thiazole + ADP + H+ | cytosol | 2.7.1.50 | - | -
Hydroxymethylpyrimidine kinase (ATP) | 4-Amino-5-hydroxymethyl-2-methylpyrimidine + ATP -> 4-Amino-2-methyl-5-phosphomethylpyrimidine + ADP + H+ | cytosol | 2.7.1.49 | WP_088481233.1 or WP_088482125.1 | -
Lipoyl(octanoyl) transferase | H+ + Octanoyl-ACP (n-C8:0ACP) -> Acyl carrier protein + Octanoate (protein bound) | cytosol | - | WP_088485607.1 | -
3-methyl-2-oxobutanoate hydroxymethyltransferase | 3-Methyl-2-oxobutanoate + H2O + 5,10-Methylenetetrahydrofolate -> 2-Dehydropantoate + 5,6,7,8-Tetrahydrofolate | cytosol | 2.1.2.11 | WP_088483013.1 | -
2-dehydropantoate 2-reductase | 2-Dehydropantoate + H+ + NADPH -> NADP+ + (R)-Pantoate | cytosol | 1.1.1.169 | WP_088483435.1 | -
Pantothenate synthase | Beta-Alanine + ATP + (R)-Pantoate -> AMP + H+ + (R)-Pantothenate + Diphosphate | cytosol | 6.3.2.1 | WP_088482522.1 | -
Pantothenate kinase | ATP + (R)-Pantothenate -> D-4'-Phosphopantothenate + ADP + H+ | cytosol | 2.7.1.33 | WP_088483956.1 or WP_088485710.1 | -
Phosphopantothenate-cysteine ligase | D-4'-Phosphopantothenate + CTP + L-Cysteine -> N-((R)-4-Phosphopantothenoyl)-L-cysteine + CMP + H+ + Diphosphate | cytosol | 6.3.2.5 | WP_088481634.1 | -
Phosphopantothenoylcysteine decarboxylase | N-((R)-4-Phosphopantothenoyl)-L-cysteine + H+ -> CO2 + Pantetheine 4'-phosphate | cytosol | 4.1.1.36 | WP_088481634.1 | -
Pantetheine-phosphate adenylyltransferase | ATP + H+ + Pantetheine 4'-phosphate -> Dephospho-CoA + Diphosphate | cytosol | 2.7.7.3 | WP_088484710.1 | -
Dephospho-CoA kinase | ATP + Dephospho-CoA -> ADP + CoA + H+ | cytosol | 2.7.1.24 | WP_088482206.1 | -
NAD diphosphatase | H2O + NAD+ -> AMP + 2 H+ + NMN | cytosol | 3.6.1.9 | WP_088484007.1 or WP_088485045.1 | -
Nicotinamide-nucleotide adenylyltransferase | ATP + H+ + NMN -> NAD+ + Diphosphate | cytosol | 2.7.7.18 | WP_088481965.1 or WP_088482401.1 or WP_088484007.1 | -
NAD kinase | ATP + NAD+ -> ADP + H+ + NADP+ | cytosol | 2.7.1.23 | WP_088484743.1 | -
NAD synthase (nh3) | ATP + Deamino-NAD+ + Ammonium -> AMP + H+ + NAD+ + Diphosphate | cytosol | 6.3.1.5 | WP_088482586.1 or WP_088483541.1 | -
Nmn hydrolysis | H2O + NMN -> Phosphate + N Ribosylnicotinamide C11H15N2O5 | extracellular space | 3.1.3.5 | WP_088484410.1 | -
Nicotinamidase | H2O + Nicotinamide -> Nicotinate + Ammonium | cytosol | 3.5.1.19 | WP_088483436.1 | -
Pyridoxal kinase | ATP + Pyridoxal -> ADP + H+ + Pyridoxal 5'-phosphate | cytosol | 2.7.1.35 | - | -
Ribosylnicotinamide kinase | ATP + N Ribosylnicotinamide C11H15N2O5 -> ADP + H+ + NMN | cytosol | 2.7.1.22 | WP_088482401.1 or WP_088485034.1 | -

Genes: WP_088482588.1, WP_088483641.1, WP_088483148.1, WP_088484903.1, WP_088486022.1, WP_088484120.1, WP_088483693.1, WP_088486001.1, WP_088481237.1, WP_088486030.1, WP_088483289.1, WP_088483307.1, WP_088483431.1, WP_088482843.1, WP_088484718.1, WP_088484732.1, WP_088484283.1, WP_088482542.1, WP_088484359.1, WP_088483429.1, WP_088481966.1, WP_088481790.1, WP_088483348.1, WP_088485427.1, WP_088486031.1, WP_088484864.1, WP_088481459.1, WP_088485021.1, WP_088481752.1, WP_088484057.1, WP_088484627.1, WP_088481384.1, WP_088481776.1, WP_088481163.1, WP_088482184.1, WP_088483206.1, WP_088484236.1, WP_088485470.1, WP_088483727.1, WP_088484040.1, WP_088485929.1, WP_088482206.1, WP_088483435.1, WP_088481822.1, WP_088483965.1, WP_088482920.1, WP_088485287.1, WP_088483384.1, WP_088485166.1, WP_088481325.1, WP_088482860.1, WP_088483842.1, WP_088485459.1, WP_088482126.1, WP_088486327.1, WP_088481798.1, WP_088483252.1, WP_088484145.1, WP_088482175.1, WP_088484624.1, WP_088481454.1, WP_088481877.1, WP_088486005.1, WP_088485171.1, WP_088484071.1, WP_088485043.1, WP_088483950.1, WP_088484277.1, WP_088482088.1, WP_088483393.1, WP_088481233.1, WP_088482125.1, WP_088481346.1, WP_088481290.1, WP_088481291.1, WP_088482235.1, WP_088481289.1, WP_088484935.1, WP_088485607.1, WP_088485578.1, WP_088481841.1, WP_088485443.1, WP_088483258.1, WP_088483261.1, WP_088483359.1, WP_088483013.1, WP_088481402.1, WP_088483297.1, WP_088481701.1, WP_088483773.1, WP_088484007.1, WP_088485045.1, WP_088484743.1, WP_088482586.1, WP_088483541.1, WP_088481965.1, WP_088482401.1, WP_088484410.1, WP_088483436.1, WP_088482962.1, WP_088482189.1, WP_088481380.1, WP_088482180.1, WP_088486020.1, WP_088483721.1, WP_088482522.1, WP_088486015.1, WP_088483640.1, WP_088485957.1, WP_088481498.1, WP_088485525.1, WP_088483956.1, WP_088485710.1, WP_088485572.1, WP_088481634.1, WP_088482177.1, WP_088485573.1, WP_088484710.1, WP_088483287.1, WP_088485753.1, WP_088486032.1, WP_088485034.1, WP_088482796.1, WP_088483523.1, WP_088481234.1, WP_088482714.1, WP_088482431.1, WP_088483564.1, WP_088485707.1, WP_088483392.1, WP_088482828.1

Subsystem: Cofactor and Prosthetic Group Biosynthesis